Fructose and mannose metabolism in Brachypodium distachyon
Subsystem of Path2Models BMID000000141856, a genome-scale metabolic model of Brachypodium distachyon. It holds 19 reactions and 49 genes.
The model assigns no subsystems; reactions are grouped by the KEGG pathway of their KEGG reaction, so a group may be only a fragment of its pathway. Arrows are two-way because the pipeline did not curate directions.

1. D-fructose-1,6-bisphosphate D-glyceraldehyde-3-phosphate-lyase (glycerone-phosphate-forming), EC 4.1.2.13
   D-fructofuranose 1,6-bisphosphate(4-) <-> D-glyceraldehyde 3-phosphate + glycerone phosphate  (intracellular)
   Genes: LOC100825584 or LOC100832935 or LOC100834905 or LOC100836194

2. D-glyceraldehyde-3-phosphate aldose-ketose-isomerase, EC 5.3.1.1
   glycerone phosphate <-> D-glyceraldehyde 3-phosphate  (intracellular)
   Genes: LOC100829343 or LOC100842850 or LOC100843035

3. D-Fructose 1-phosphate D-glyceraldehyde-3-phosphate-lyase, EC 4.1.2.13
   D-glyceraldehyde + glycerone phosphate <-> D-fructofuranose 1-phosphate(2-)  (intracellular)
   Genes: LOC100825584 or LOC100832935 or LOC100834905 or LOC100836194

4. ATP:D-fructose-6-phosphate 1-phosphotransferase, EC 2.7.1.11
   H(+) + D-fructofuranose 1,6-bisphosphate(4-) + ADP <-> ATP + beta-D-fructofuranose 6-phosphate(2-)  (intracellular)
   Genes: LOC100821809 or LOC100828068 or LOC100833338 or LOC100836478 or LOC100837013 or LOC100839985 or LOC100842872 or LOC100844561 or LOC100846104 or LOC100821589 or LOC100833448 or LOC100834106 or LOC100840857

5. D-Fructose-1,6-bisphosphate 1-phosphohydrolase, EC 3.1.3.11
   H2O + D-fructofuranose 1,6-bisphosphate(4-) <-> beta-D-fructofuranose 6-phosphate(2-) + phosphate  (intracellular)
   Genes: LOC100821589 or LOC100833448 or LOC100834106 or LOC100840857 or LOC100821809 or LOC100828068 or LOC100833338 or LOC100836478 or LOC100837013 or LOC100839985 or LOC100842872 or LOC100844561 or LOC100846104

6. ATP:D-fructose 6-phosphotransferase, EC 2.7.1.1, 2.7.1.4
   H(+) + ADP + beta-D-fructofuranose 6-phosphate(2-) <-> beta-D-fructofuranose + ATP  (intracellular)
   Genes: LOC100823060 or LOC100824391 or LOC100826327 or LOC100830315 or LOC100832143 or LOC100835291 or LOC100837243 or LOC100838090 or LOC100844559 or LOC100831015 or LOC100836360 or LOC100837463

7. D-Glucitol:NAD+ 2-oxidoreductase, EC 1.1.1.12, 1.1.1.14, 1.1.1.15, 1.1.1.9
   H(+) + NADH(2-) + beta-D-fructofuranose <-> D-glucitol + NAD(+)  (intracellular)
   Genes: LOC100834423

8. alpha-D-Glucose aldose-ketose-isomerase, EC 5.3.1.5
   alpha-D-glucose <-> beta-D-fructofuranose  (intracellular)
   Genes: LOC100844241

9. beta-D-fructose-2,6-bisphosphate 2-phosphohydrolase, EC 3.1.3.25, 3.1.3.46
   H2O + beta-D-fructofuranose 2,6-bisphosphate(4-) <-> beta-D-fructofuranose 6-phosphate(2-) + phosphate  (intracellular)
   Genes: LOC100828124 or LOC100828289

10. D-mannose-6-phosphate aldose-ketose-isomerase, EC 5.3.1.8
   beta-D-fructofuranose 6-phosphate(2-) <-> D-mannopyranose 6-phosphate(2-)  (intracellular)
   Genes: LOC100835530 or LOC100843298

11. ATP:D-mannose 6-phosphotransferase, EC 2.7.1.1, 2.7.1.7
   H(+) + D-mannopyranose 6-phosphate(2-) + ADP <-> D-mannopyranose + ATP  (intracellular)
   Genes: LOC100823060 or LOC100824391 or LOC100826327 or LOC100830315 or LOC100832143 or LOC100835291 or LOC100837243 or LOC100838090 or LOC100844559

12. Protein-N(pai)-phosphohistidine:sugar N(pai)-phosphotransferase, EC 2.7.1.69
   2 H(+) + D-mannopyranose 6-phosphate(2-) + Protein histidine <-> D-mannopyranose + Protein N(pi)-phospho-L-histidine  (intracellular)
   Genes: LOC100823060 or LOC100824391 or LOC100826327 or LOC100830315 or LOC100832143 or LOC100835291 or LOC100837243 or LOC100838090 or LOC100844559

13. D-mannose 6-phosphate 1,6-phosphomutase, EC 5.4.2.8
   alpha-D-mannose 1-phosphate(2-) <-> D-mannopyranose 6-phosphate(2-)  (intracellular)
   Genes: PMM

14. diphosphate:D-fructose-6-phosphate 1-phosphotransferase, EC 2.7.1.90
   H(+) + D-fructofuranose 1,6-bisphosphate(4-) + phosphate <-> diphosphate(3-) + beta-D-fructofuranose 6-phosphate(2-)  (intracellular)
   Genes: LOC100833293 or LOC100833891 or LOC100836623 or LOC100846583

15. GTP:alpha-D-mannose-1-phosphate guanylyltransferase, EC 2.7.7.13
   H(+) + GTP + alpha-D-mannose 1-phosphate(2-) <-> diphosphate(3-) + GDP-alpha-D-mannose  (intracellular)
   Genes: LOC100822211 or LOC100838729 or LOC100844922

16. GDP-mannose 4,6-hydro-lyase (GDP-4-dehydro-6-deoxy-D-mannose-forming), EC 4.2.1.47
   H2O + GDP-4-dehydro-6-deoxy-alpha-D-mannose(2-) <-> GDP-alpha-D-mannose  (intracellular)
   Genes: LOC100833109

17. GDP:D-mannose-1-phosphate guanylyltransferase, EC 2.7.7.22
   H(+) + GDP-alpha-D-mannose + phosphate <-> H(+) + GDP(2-) + alpha-D-mannose 1-phosphate(2-)  (intracellular)
   Genes: LOC100822211 or LOC100838729 or LOC100844922

18. GDP-L-fucose:NADP+ 4-oxidoreductase (3,5-epimerizing), EC 1.1.1.271
   H(+) + GDP-4-dehydro-6-deoxy-alpha-D-mannose(2-) + NADPH <-> GDP-beta-L-fucose(2-) + NADP(+)  (intracellular)
   Genes: LOC100839279

19. ATP:6-deoxy-L-galactose 1-phosphotransferase, EC 2.7.1.52
   H(+) + beta-L-fucose 1-phosphate(2-) + ADP <-> ATP + L-fucose  (intracellular)
   Genes: LOC100826076